Organism: Gossypium barbadense. Proteins placed by automatic annotation (unreviewed entries).

Sub-pathway: N-acetyl-alpha-D-glucosamine 1-phosphate from alpha-D-glucosamine 6-phosphate (route I)
Step 1 of 2: glucosamine-phosphate N-acetyltransferase (EC 2.3.1.4). Genes: ES319_A01G143700v1 (A0A2P5WTB7), ES319_D01G152000v1 (A0A5J5SUU4)
  D-glucosamine 6-phosphate + acetyl-CoA = N-acetyl-D-glucosamine 6-phosphate + CoA + H(+) [RHEA:10292]
Step 2 of 2: phosphoacetylglucosamine mutase (EC 5.4.2.3). Genes: ES319_D01G040400v1 (A0A5J5SJL5), ES319_A01G041700v1 (A0A5J5WUS4)
  N-acetyl-alpha-D-glucosamine 1-phosphate = N-acetyl-D-glucosamine 6-phosphate [RHEA:23804]

Not placed at a step:
Other members. Genes: ES319_D11G053100v1 (A0A5J5PAX4), ES319_D10G174100v1 (A0A5J5PSR5), ES319_D05G292700v1 (A0A5J5RIL4), ES319_A05G288700v1 (A0A5J5VW00)

Pathway: UDP-N-acetyl-alpha-D-glucosamine biosynthesis (nucleotide-sugar biosynthesis) in Gossypium barbadense.
